Cobalamine/B12 biosynthesis in Leptospira biflexa strain Patoc 1 Ames

Genome GCF_000017605.1 (Spirochaetota); 4 of 24 orthologous groups present.

- CysG, Uroporphyrinogen-III C-methyltransferase (COG0007; EC 2.1.1.107): LBF_RS05785 (WP_012476207.1, 264 aa), LBF_RS13640 (WP_012389705.1, 263 aa)
  uroporphyrinogen III + 2 S-adenosyl-L-methionine = precorrin-2 + 2 S-adenosyl-L-homocysteine + H(+)
- PduO, Cob(II)alamin adenosyltransferase (COG2096; EC 2.5.1.17): LBF_RS09245 (WP_012388853.1, 190 aa), LBF_RS17705 (WP_012476598.1, 490 aa)
  (1) 2 cob(II)alamin + reduced [electron-transfer flavoprotein] + 2 ATP = 2 adenosylcob(III)alamin + 2 triphosphate + oxidized [electron-transfer flavoprotein] + 3 H(+). (2) 2 cob(II)yrinate a,c diamide + reduced [electron-transfer flavoprotein] + 2 ATP = 2 adenosylcob(III)yrinate a,c-diamide + 2 triphosphate + oxidized [electron-transfer flavoprotein] + 3 H(+)
- CobS, Cobalamin synthase CobS (adenosylcobinamide-GDP ribazoletransferase) (COG0368; EC 2.7.8.26): LBF_RS14435 (WP_012389865.1, 275 aa)
  (1) alpha-ribazole + adenosylcob(III)inamide-GDP = adenosylcob(III)alamin + GMP + H(+). (2) alpha-ribazole 5'-phosphate + adenosylcob(III)inamide-GDP = adenosylcob(III)alamin 5'-phosphate + GMP + H(+)
- CobT, NaMN:DMB phosphoribosyltransferase (COG2038; EC 2.4.2.21): LBF_RS14430 (WP_012476405.1, 352 aa)
  5,6-dimethylbenzimidazole + nicotinate beta-D-ribonucleotide = alpha-ribazole 5'-phosphate + nicotinate + H(+)
Not found in this genome: CobF (COG2243), CobJ (COG1010), CobM (COG2875), CobK (COG2099), CobL (COG2241), CobL (COG2242), CobH (COG2082), CobB (COG1797), CobN (COG1429), CobT2 (COG4547), BtuR (COG2109), CobQ (COG1492), CbiB (COG1270), CobY (COG2266), CobU (COG2087), CbiK (COG4822), SirB (COG2138), CbiG (COG2073), CbiD (COG1903), CbiZ (COG1865)
